Gap junction degradation

Organism: Rattus norvegicus
Source: Reactome R-RNO-190873

Inferred computationally, by protein orthology, from the curated human pathway; names of forms and residue numbers follow that pathway's proteins.

Part of: Gap junction trafficking
Sub-pathways:
- Formation of annular gap junctions

PMID: 17108328, 8522583, 7287816

Steps in order:

(1) Internalization of gap junction plaques
Equation: MYO6 [plasma membrane] + Planar gap junction plaques associated with Dab2 and Dynamin [plasma membrane] → Invaginating gap junction plaques [lysosomal membrane]
Where:
  Planar gap junction plaques associated with Dab2 and Dynamin = complex of Dynamin, planar gap junction plaques associated with Dab2
  Dynamin = any of DNM1, Dnm2
  planar gap junction plaques associated with Dab2 = complex of DAB2, planar gap junction plaques
  planar gap junction plaques = complex of AP2M1, F-actin, Clathrin, gap junction plaque
  Clathrin = complex of Clathrin light chains, Clathrin heavy chain
  Clathrin light chains = any of CLTA, CLTB
  Clathrin heavy chain = any of CLTC
  gap junction plaque = complex of 10 Junctional channel
  Junctional channel = complex of 2 Hemi-channels
  Hemi-channels = any of Connexin 43 hemi-channel
  Connexin 43 hemi-channel = complex of 6 GJA1
  Invaginating gap junction plaques = complex of MYO6, Dynamin, planar gap junction plaques containing Dab2
  planar gap junction plaques containing Dab2 = complex of DAB2, junctional plaque prior to invagination
  junctional plaque prior to invagination = complex of gap junction plaque, F-actin, Clathrin, AP2M1
PMID: 17108328
Follows, from another pathway: Dynamin is recruited to the gap junction plaque (in Formation of annular gap junctions)
Leads to: step 2

(2) Lysosomal degradation of gap junction plaques (degradation)
Equation: Invaginating gap junction plaques → (degraded)
Location: lysosomal membrane
PMID: 12767974, 437313, 15094346, 16162097

Members (sub-pathways included) (9): Ap2m1, Clta, Cltb, Cltc, Dab2, Dnm1, Dnm2, Gja1, Myo6